A KEGG organism pathway
Organism: Mitsuaria sp. 7 (Prokaryotes > Bacteria > Betaproteobacteria > Roseateles)
Projected from a reference pathway through KEGG orthologs, so not all of it need apply to this organism.

## Interactions and regulation (reference wiring, genes placed by orthology)
Key: -> activation, -| inhibition, => induced expression, =| repressed expression, --- binding, -+- dissociation, ..> indirect effect, -/- lost interaction, ... state change.
ABE85_26045 [glrK] -> ABE85_26035 [glrR] (phosphorylation)

## Genes
ABE85_13900: RNA-binding protein Hfq [K03666]
ABE85_20455: anthranilate synthase component I [K01657; EC 4.1.3.27]
ABE85_20450: hypothetical protein [K01658; EC 4.1.3.27]
ABE85_10445: phospho-2-dehydro-3-deoxyheptonate aldolase [K01626; EC 2.5.1.54]
ABE85_18385: phospho-2-dehydro-3-deoxyheptonate aldolase [K01626; EC 2.5.1.54]
ABE85_26045: histidine kinase [K07711; EC 2.7.13.3]
ABE85_26035: response regulator GlrR [K07715]
ABE85_15070: flagellar transcriptional regulator FlhD [K02403]
ABE85_15085: flagellar transcriptional regulator FlhD [K02403]
ABE85_15065: transcriptional regulator [K02402]
ABE85_15080: transcriptional regulator [K02402]
ABE85_04660: transcriptional regulator [K07667]
ABE85_19855: ABC transporter substrate-binding protein [K02055]
ABE85_19870: hypothetical protein [K02053]
ABE85_00810: branched-chain amino acid ABC transporter substrate-binding protein [K01999]
ABE85_02405: ABC transporter substrate-binding protein [K01999]
ABE85_10110: ABC transporter permease [K01999]
ABE85_11020: branched-chain amino acid ABC transporter substrate-binding protein [K01999]
ABE85_14020: ABC transporter substrate-binding protein [K01999]
ABE85_14695: branched-chain amino acid ABC transporter substrate-binding protein [K01999]
ABE85_16285: ABC transporter permease [K01999]
ABE85_18220: ABC transporter permease [K01999]
ABE85_22570: ABC transporter permease [K01999]
ABE85_24290: branched-chain amino acid ABC transporter substrate-binding protein [K01999]
ABE85_25020: amino acid ABC transporter substrate-binding protein [K01999]
ABE85_02410: ABC transporter permease [K01997]
ABE85_03500: ABC transporter permease [K01997]
ABE85_07665: ABC transporter permease [K01997]
ABE85_14690: ABC transporter permease [K01997]
ABE85_16295: ABC transporter permease [K01997]
ABE85_18200: ABC transporter permease [K01997]
ABE85_20100: ABC transporter permease [K01997]
ABE85_22575: ABC transporter permease [K01997]
ABE85_25025: ABC transporter permease [K01997]
ABE85_02415: branched-chain amino acid ABC transporter permease [K01998]
ABE85_03505: ABC transporter ATP-binding protein [K01998]
ABE85_07660: ABC transporter permease [K01998]
ABE85_14685: ABC transporter permease [K01998]
ABE85_16290: ABC transporter permease [K01998]
ABE85_18195: ABC transporter permease [K01998]
ABE85_20095: hypothetical protein [K01995]
ABE85_22580: ABC transporter permease [K01998]
ABE85_25030: ABC transporter [K01995]
ABE85_02420: branched-chain amino acid ABC transporter substrate-binding protein [K01995]
ABE85_03510: ABC transporter [K01995]
ABE85_07655: branched-chain amino acid ABC transporter substrate-binding protein [K01995]
ABE85_14680: branched-chain amino acid ABC transporter substrate-binding protein [K01995]
ABE85_16300: ABC transporter [K01995]
ABE85_18210: branched-chain amino acid ABC transporter substrate-binding protein [K01995]
ABE85_22560: amino acid ABC transporter ATP-binding protein [K01995]
ABE85_02425: ABC transporter ATP-binding protein [K01996]
ABE85_03515: ABC transporter ATP-binding protein [K01996]
ABE85_07650: mannosyltransferase [K01996]
ABE85_14675: mannosyltransferase [K01996]
ABE85_16280: branched-chain amino acid ABC transporter ATP-binding protein [K01996]
ABE85_18205: ABC transporter ATP-binding protein [K01996]
ABE85_20090: metal-dependent hydrolase [K01996]
ABE85_22565: histidinol dehydrogenase [K01996]
ABE85_25035: ABC transporter ATP-binding protein [K01996]
ABE85_11500: hypothetical protein [K13075; EC 3.1.1.81]
ABE85_15710: hypothetical protein [K01728; EC 4.2.2.2]
ABE85_16305: long-chain fatty acid--CoA ligase [K01897; EC 6.2.1.3]
ABE85_23475: AMP-binding acetyl-CoA synthetase [K01897; EC 6.2.1.3]
ABE85_24065: long-chain fatty acid--CoA ligase [K01897; EC 6.2.1.3]
ABE85_10295: catabolite gene activator protein [K10914]
ABE85_11065: Crp/Fnr family transcriptional regulator [K10914]
ABE85_16315: Crp/Fnr family transcriptional regulator [K10914]
ABE85_21820: hypothetical protein [K10914]
ABE85_24475: hypothetical protein [K01497; EC 3.5.4.25]
ABE85_05970: diaminohydroxyphosphoribosylaminopyrimidine deaminase [K11752; EC 3.5.4.26, 1.1.1.193]
ABE85_09275: hypothetical protein [K18306]
ABE85_09280: acriflavine resistance protein B [K18307]
ABE85_06365: hypothetical protein [K18139]
ABE85_08775: hypothetical protein [K18139]
ABE85_15435: multidrug transporter [K18139]
ABE85_25495: RND transporter [K18139]
ABE85_05075: hypothetical protein [K02035]
ABE85_09620: ABC transporter substrate-binding protein [K02035]
ABE85_09675: ABC transporter substrate-binding protein [K02035]
ABE85_10380: ABC transporter substrate-binding protein [K02035]
ABE85_14030: ABC transporter substrate-binding protein [K02035]
ABE85_14035: ABC transporter substrate-binding protein [K02035]
ABE85_24130: bicyclomycin resistance protein [K02035]
ABE85_24135: bicyclomycin resistance protein [K02035]
ABE85_26010: ABC transporter substrate-binding protein [K02035]
ABE85_01155: peptide ABC transporter permease [K02033]
ABE85_09625: peptide ABC transporter permease [K02033]
ABE85_24125: peptide ABC transporter permease [K02033]
ABE85_01160: peptide ABC transporter permease [K02034]
ABE85_05080: peptide ABC transporter permease [K02034]
ABE85_09630: peptide ABC transporter permease [K02034]
ABE85_24120: peptide ABC transporter permease [K02034]
ABE85_05085: hypothetical protein [K02031]
ABE85_09635: peptide ABC transporter ATP-binding protein [K02031]
ABE85_24115: ABC transporter ATP-binding protein [K02031]
ABE85_23270: insertase [K03217]
ABE85_16995: hypothetical protein [K14645; EC 3.4.21.-]
ABE85_20350: preprotein translocase subunit SecE [K03073]
ABE85_10085: preprotein translocase subunit SecG [K03075]
secY (ABE85_20175): preprotein translocase subunit SecY [K03076]
ABE85_20060: preprotein translocase subunit YajC [K03210]
secA (ABE85_15940): preprotein translocase subunit SecA [K03070; EC 7.4.2.8]
ABE85_24185: phospholipase [K01114; EC 3.1.4.3]

This pathway is Quorum sensing - Mitsuaria sp. 7.
KEGG pathway miu02024
Class: Cellular Processes > Cellular community - prokaryotes
